One subsystem of phaeogem Hapterophycus canaliculatus MALE, a genome-scale metabolic model of Hapterophycus canaliculatus: 4 reactions and 14 genes.

reaction | equation | compartment | EC | gene rule | PMID
(R)-4'-Phosphopantothenate:L-cysteine ligase | (R)-4'-phosphopantothenate + L-cysteine + ATP => H+ + (R)-4'-phosphopantothenoyl-L-cysteine + diphosphate + AMP | cytosol | - | (H_canaliculatus_M_contigs36636_1_1) or (H_canaliculatus_M_contigs14045_1_2) or (H_canaliculatus_M_contigs68813_1_1) or (H_canaliculatus_M_contigs68813_1_1 and H_canaliculatus_M_contigs14045_1_2) | -
phosphopantothenoylcysteine decarboxylase | H+ + (R)-4'-phosphopantothenoyl-L-cysteine => CO2 + 4'-phosphopantetheine | cytosol | - | (H_canaliculatus_M_contigs7018_1_1) or (H_canaliculatus_M_contigs11178_3_1) or (H_canaliculatus_M_contigs8900_1_2 and H_canaliculatus_M_contigs11178_3_1) or (H_canaliculatus_M_contigs1254_1_1) or (H_canaliculatus_M_contigs11675_3_1) or (H_canaliculatus_M_contigs40594_1_1) or (H_canaliculatus_M_contigs48289_1_1) or (H_canaliculatus_M_contigs8900_1_2) | -
ATP:pantetheine-4'-phosphate adenylyltransferase | H+ + 4'-phosphopantetheine + ATP => 3'-dephospho-CoA + diphosphate | cytosol | - | (H_canaliculatus_M_contigs4636_1_1) or (H_canaliculatus_M_contigs766_3_1) or (H_canaliculatus_M_contigs24828_1_1) or (H_canaliculatus_M_contigs35381_1_1) or (H_canaliculatus_M_contigs24828_1_1 and H_canaliculatus_M_contigs35381_1_1) | -
ATP:dephospho-CoA 3'-phosphotransferase | 3'-dephospho-CoA + ATP => CoA + ADP + H+ | cytosol | - | (H_canaliculatus_M_contigs766_3_1) or (H_canaliculatus_M_contigs24828_1_1 and H_canaliculatus_M_contigs35381_1_1) or (H_canaliculatus_M_contigs24828_1_1) or (H_canaliculatus_M_contigs35381_1_1) | -

Genes: H_canaliculatus_M_contigs766_3_1, H_canaliculatus_M_contigs24828_1_1, H_canaliculatus_M_contigs35381_1_1, H_canaliculatus_M_contigs7018_1_1, H_canaliculatus_M_contigs11178_3_1, H_canaliculatus_M_contigs8900_1_2, H_canaliculatus_M_contigs1254_1_1, H_canaliculatus_M_contigs11675_3_1, H_canaliculatus_M_contigs40594_1_1, H_canaliculatus_M_contigs48289_1_1, H_canaliculatus_M_contigs4636_1_1, H_canaliculatus_M_contigs36636_1_1, H_canaliculatus_M_contigs14045_1_2, H_canaliculatus_M_contigs68813_1_1

Subsystem: coenzyme A biosynthesis II (eukaryotic)